# Nonribosomal peptide structures - Pigmentiphaga aceris
KEGG pathway pacr01054
Organism: Pigmentiphaga aceris (Prokaryotes > Bacteria > Betaproteobacteria > Pigmentiphaga)
Genes are placed on KEGG's reference pathway by orthology. The organism may not use every step.
Class: Metabolism > Metabolism of terpenoids and polyketides

## Genes
- FXN63_07010: aspartate/glutamate racemase family protein [K01779; EC 5.1.1.13]

## Compounds on the reference map, across all species
L-Serine; Viomycin; Bleomycin B2; Microcystin LR; Gramicidin S; Pristinamycin IA; Mycosubtilin; Tyrocidine; Fengycin; Surfactin; Lichenysin D; Iturin A; Bacillomycin D; Syringomycin; Bacitracin A; Aminomalonyl-[acp]; Colibactin
